A KEGG organism pathway
Organism: Methylobacterium organophilum (Prokaryotes > Bacteria > Alphaproteobacteria > Methylobacterium)
The steps and any description are KEGG's general ones. This genome's genes are matched to them by orthology.

Genes:
- MMB17_14035: MBOAT family protein [K19294]
- cysE (MMB17_14585): serine O-acetyltransferase [K00640; EC 2.3.1.30]
- cysE (MMB17_24480): serine O-acetyltransferase [K00640; EC 2.3.1.30]
- MMB17_14895: sugar transferase [K16566]

The pathway described above: Exopolysaccharide biosynthesis - Methylobacterium organophilum
KEGG pathway mog00543
Class: Metabolism > Glycan biosynthesis and metabolism
